A KEGG organism pathway
Organism: Brevibacillus ruminantium (Prokaryotes > Bacteria > Bacilli > Brevibacillus)
Genes are placed on KEGG's reference pathway by orthology. The organism may not use every step.

[Reactions]
- L-Tyrosine => L-Tyrosyl-tRNA(Tyr). ATP + L-Tyrosine + tRNA(Tyr) <=> AMP + Diphosphate + L-Tyrosyl-tRNA(Tyr) (R02918, EC 6.1.1.1). Catalysed by tyrosyl-tRNA synthetase: tyrS (NDK47_07885).
- L-Alanine => L-Alanyl-tRNA. ATP + L-Alanine + tRNA(Ala) <=> AMP + Diphosphate + L-Alanyl-tRNA (R03038, EC 6.1.1.7). Catalysed by alanyl-tRNA synthetase: NDK47_13335, alaS (NDK47_18055).
- L-Arginine => L-Arginyl-tRNA(Arg). ATP + L-Arginine + tRNA(Arg) <=> AMP + Diphosphate + L-Arginyl-tRNA(Arg) (R03646, EC 6.1.1.19). Catalysed by arginyl-tRNA synthetase: argS (NDK47_16455).
- L-Asparagine => L-Asparaginyl-tRNA(Asn). ATP + L-Asparagine + tRNA(Asn) <=> AMP + Diphosphate + L-Asparaginyl-tRNA(Asn) (R03648, EC 6.1.1.22). Catalysed by asparaginyl-tRNA synthetase: asnS (NDK47_14890).
- L-Asparaginyl-tRNA(Asn) => L-Aspartyl-tRNA(Asn). L-Asparaginyl-tRNA(Asn) + L-Glutamate + Orthophosphate + ADP <=> L-Aspartyl-tRNA(Asn) + L-Glutamine + ATP + H2O (R04212, EC 6.3.5.6). Catalysed by aspartyl-tRNA(Asn)/glutamyl-tRNA(Gln) amidotransferase subunit A: gatA (NDK47_03895); aspartyl-tRNA(Asn)/glutamyl-tRNA(Gln) amidotransferase subunit B: gatB (NDK47_03900); aspartyl-tRNA(Asn)/glutamyl-tRNA(Gln) amidotransferase subunit C: gatC (NDK47_03890).
- L-Cysteine => L-Cysteinyl-tRNA(Cys). ATP + L-Cysteine + tRNA(Cys) <=> AMP + Diphosphate + L-Cysteinyl-tRNA(Cys) (R03650, EC 6.1.1.16). Catalysed by cysteinyl-tRNA synthetase: cysS (NDK47_01355).
- L-Glutamate => L-Glutamyl-tRNA(Gln). ATP + L-Glutamate + tRNA(Gln) <=> AMP + Diphosphate + L-Glutamyl-tRNA(Gln) (R03651, EC 6.1.1.24). Catalysed by nondiscriminating glutamyl-tRNA synthetase: gltX (NDK47_01345).
- L-Glutamine => Glutaminyl-tRNA. ATP + L-Glutamine + tRNA(Gln) <=> AMP + Diphosphate + Glutaminyl-tRNA (R03652, EC 6.1.1.18). Catalysed by glutaminyl-tRNA synthetase: NDK47_25950.
- Glutaminyl-tRNA => L-Glutamyl-tRNA(Gln). Glutaminyl-tRNA + L-Glutamate + Orthophosphate + ADP <=> L-Glutamyl-tRNA(Gln) + L-Glutamine + ATP + H2O (R03905, EC 6.3.5.7). Catalysed by aspartyl-tRNA(Asn)/glutamyl-tRNA(Gln) amidotransferase subunit A: gatA; aspartyl-tRNA(Asn)/glutamyl-tRNA(Gln) amidotransferase subunit B: gatB; aspartyl-tRNA(Asn)/glutamyl-tRNA(Gln) amidotransferase subunit C: gatC.
- Glycine => Glycyl-tRNA(Gly). ATP + Glycine + tRNA(Gly) <=> AMP + Diphosphate + Glycyl-tRNA(Gly) (R03654, EC 6.1.1.14). Catalysed by glycyl-tRNA synthetase alpha chain: glyQ (NDK47_17010); glycyl-tRNA synthetase beta chain: glyS (NDK47_17005).
- L-Histidine => L-Histidyl-tRNA(His). ATP + L-Histidine + tRNA(His) <=> AMP + Diphosphate + L-Histidyl-tRNA(His) (R03655, EC 6.1.1.21). Catalysed by histidyl-tRNA synthetase: NDK47_03465, hisS (NDK47_18205).
- L-Isoleucine => L-Isoleucyl-tRNA(Ile). ATP + L-Isoleucine + tRNA(Ile) <=> AMP + Diphosphate + L-Isoleucyl-tRNA(Ile) (R03656, EC 6.1.1.5). Catalysed by isoleucyl-tRNA synthetase: ileS (NDK47_10005).
- L-Leucine => L-Leucyl-tRNA. ATP + L-Leucine + tRNA(Leu) <=> AMP + Diphosphate + L-Leucyl-tRNA (R03657, EC 6.1.1.4). Catalysed by leucyl-tRNA synthetase: leuS (NDK47_17320).
- L-Lysine => L-Lysyl-tRNA. ATP + L-Lysine + tRNA(Lys) <=> AMP + Diphosphate + L-Lysyl-tRNA (R03658, EC 6.1.1.6). Catalysed by lysyl-tRNA synthetase, class II: lysS (NDK47_01250).
- L-Methionine => L-Methionyl-tRNA. ATP + L-Methionine + tRNA(Met) <=> AMP + Diphosphate + L-Methionyl-tRNA (R03659, EC 6.1.1.10). Catalysed by methionyl-tRNA synthetase: metG (NDK47_00595).
- L-Methionyl-tRNA + 10-Formyltetrahydrofolate <=> Tetrahydrofolate + N-Formylmethionyl-tRNA (R03940, EC 2.1.2.9). Catalysed by methionyl-tRNA formyltransferase: fmt (NDK47_10425).
- L-Phenylalanine => L-Phenylalanyl-tRNA(Phe). ATP + L-Phenylalanine + tRNA(Phe) <=> AMP + Diphosphate + L-Phenylalanyl-tRNA(Phe) (R03660, EC 6.1.1.20). Catalysed by phenylalanyl-tRNA synthetase alpha chain: pheS (NDK47_19240); phenylalanyl-tRNA synthetase beta chain: pheT (NDK47_19235).
- L-Proline => L-Prolyl-tRNA(Pro). ATP + L-Proline + tRNA(Pro) <=> AMP + Diphosphate + L-Prolyl-tRNA(Pro) (R03661, EC 6.1.1.15). Catalysed by prolyl-tRNA synthetase: NDK47_12080, proS (NDK47_21755).
- L-Serine => L-Seryl-tRNA(Ser). ATP + L-Serine + tRNA(Ser) <=> AMP + Diphosphate + L-Seryl-tRNA(Ser) (R03662, EC 6.1.1.11). Catalysed by seryl-tRNA synthetase: serS (NDK47_00115).
- L-Threonine => L-Threonyl-tRNA(Thr). ATP + L-Threonine + tRNA(Thr) <=> AMP + Diphosphate + L-Threonyl-tRNA(Thr) (R03663, EC 6.1.1.3). Catalysed by threonyl-tRNA synthetase: thrS (NDK47_19430).
- L-Tryptophan => L-Tryptophanyl-tRNA(Trp). ATP + L-Tryptophan + tRNA(Trp) <=> AMP + Diphosphate + L-Tryptophanyl-tRNA(Trp) (R03664, EC 6.1.1.2). Catalysed by tryptophanyl-tRNA synthetase: trpS (NDK47_04495), trpS (NDK47_20420).
- L-Valine => L-Valyl-tRNA(Val). ATP + L-Valine + tRNA(Val) <=> AMP + Diphosphate + L-Valyl-tRNA(Val) (R03665, EC 6.1.1.9). Catalysed by valyl-tRNA synthetase: NDK47_18535.
- L-Aspartate => L-Aspartyl-tRNA(Asp). tRNA(Asp) + L-Aspartate + ATP <=> L-Aspartyl-tRNA(Asp) + Diphosphate + AMP (R05577, EC 6.1.1.12). Catalysed by aspartyl-tRNA synthetase: aspS (NDK47_18200).
- L-Glutamate => L-Glutamyl-tRNA(Glu). tRNA(Glu) + L-Glutamate + ATP <=> L-Glutamyl-tRNA(Glu) + Diphosphate + AMP (R05578, EC 6.1.1.24). Catalysed by nondiscriminating glutamyl-tRNA synthetase: gltX.
- L-Serine => L-Seryl-tRNA(Sec). ATP + L-Serine + tRNA(Sec) <=> AMP + Diphosphate + L-Seryl-tRNA(Sec) (R08218, EC 6.1.1.11). Catalysed by seryl-tRNA synthetase: serS.

[Other genes on the map]
- NDK47_01265: tRNA-Ala [K14218]
- NDK47_01730: tRNA-Ala [K14218]
- NDK47_03325: tRNA-Ala [K14218]
- NDK47_03350: tRNA-Ala [K14218]
- NDK47_16930: tRNA-Ala [K14218]
- NDK47_19985: tRNA-Ala [K14218]
- NDK47_00135: tRNA-Arg [K14219]
- NDK47_00360: tRNA-Arg [K14219]
- NDK47_00400: tRNA-Arg [K14219]
- NDK47_01780: tRNA-Arg [K14219]
- NDK47_03435: tRNA-Arg [K14219]
- NDK47_06915: tRNA-Arg [K14219]
- NDK47_08170: tRNA-Arg [K14219]
- NDK47_16895: tRNA-Arg [K14219]
- NDK47_24465: tRNA-Arg [K14219]
- NDK47_01745: tRNA-Asn [K14220]
- NDK47_03365: tRNA-Asn [K14220]
- NDK47_08115: tRNA-Asn [K14220]
- NDK47_21670: tRNA-Asn [K14220]
- NDK47_00325: tRNA-Asp [K14221]
- NDK47_03400: tRNA-Asp [K14221]
- NDK47_08140: tRNA-Asp [K14221]
- NDK47_14545: tRNA-Asp [K14221]
- NDK47_21645: tRNA-Asp [K14221]
- NDK47_24565: tRNA-Asp [K14221]
- NDK47_16900: tRNA-Cys [K14222]
- NDK47_21615: tRNA-Cys [K14222]
- NDK47_01770: tRNA-Gln [K14223]
- NDK47_03415: tRNA-Gln [K14223]
- NDK47_21625: tRNA-Gln [K14223]
- NDK47_00310: tRNA-Glu [K14224]
- NDK47_01755: tRNA-Glu [K14224]
- NDK47_03385: tRNA-Glu [K14224]
- NDK47_08125: tRNA-Glu [K14224]
- NDK47_16885: tRNA-Glu [K14224]
- NDK47_21660: tRNA-Glu [K14224]
- NDK47_00355: tRNA-Gly [K14225]
- NDK47_00375: tRNA-Gly [K14225]
- NDK47_01790: tRNA-Gly [K14225]
- NDK47_03430: tRNA-Gly [K14225]
- NDK47_08165: tRNA-Gly [K14225]
- NDK47_08185: tRNA-Gly [K14225]
- NDK47_09510: tRNA-Gly [K14225]
- NDK47_12980: tRNA-Gly [K14225]
- NDK47_21620: tRNA-Gly [K14225]
- NDK47_24550: tRNA-Gly [K14225]
- NDK47_00395: tRNA-His [K14226]
- NDK47_16905: tRNA-His [K14226]
- NDK47_21630: tRNA-His [K14226]
- NDK47_01260: tRNA-Ile [K14227]
- NDK47_01725: tRNA-Ile [K14227]
- NDK47_03320: tRNA-Ile [K14227]
- NDK47_03345: tRNA-Ile [K14227]
- NDK47_00350: tRNA-Leu [K14228]
- NDK47_00370: tRNA-Leu [K14228]
- NDK47_00405: tRNA-Leu [K14228]
- NDK47_03380: tRNA-Leu [K14228]
- NDK47_03425: tRNA-Leu [K14228]
- NDK47_06925: tRNA-Leu [K14228]
- NDK47_08160: tRNA-Leu [K14228]
- NDK47_08180: tRNA-Leu [K14228]
- NDK47_09500: tRNA-Leu [K14228]
- NDK47_14535: tRNA-Leu [K14228]
- NDK47_16890: tRNA-Leu [K14228]
- NDK47_21610: tRNA-Leu [K14228]
- NDK47_00345: tRNA-Lys [K14229]
- NDK47_01775: tRNA-Lys [K14229]
- NDK47_03420: tRNA-Lys [K14229]
- NDK47_08155: tRNA-Lys [K14229]
- NDK47_24555: tRNA-Lys [K14229]
- NDK47_00320: tRNA-Met [K14230]
- NDK47_00385: tRNA-Met [K14230]
- NDK47_03375: tRNA-Met [K14230]
- NDK47_03395: tRNA-Met [K14230]
- NDK47_08135: tRNA-Met [K14230]
- NDK47_08690: tRNA-Ile [K14230]
- NDK47_16915: tRNA-Met [K14230]
- NDK47_21650: tRNA-Met [K14230]
- NDK47_00330: tRNA-Phe [K14231]
- NDK47_03405: tRNA-Phe [K14231]
- NDK47_21640: tRNA-Phe [K14231]
- NDK47_24560: tRNA-Phe [K14231]
- NDK47_00365: tRNA-Pro [K14232]
- NDK47_01785: tRNA-Pro [K14232]
- NDK47_06920: tRNA-Pro [K14232]
- NDK47_08175: tRNA-Pro [K14232]
- NDK47_09505: tRNA-Pro [K14232]
- NDK47_15180: tRNA-Pro [K14232]
- NDK47_15185: tRNA-Pro [K14232]
- NDK47_00275: tRNA-Ser [K14233]
- NDK47_00305: tRNA-Ser [K14233]
- NDK47_00380: tRNA-Ser [K14233]
- NDK47_03370: tRNA-Ser [K14233]
- NDK47_09495: tRNA-Ser [K14233]
- NDK47_16820: tRNA-Ser [K14233]
- NDK47_16920: tRNA-Ser [K14233]
- NDK47_21665: tRNA-Ser [K14233]
- NDK47_00335: tRNA-Thr [K14234]
- NDK47_01750: tRNA-Thr [K14234]
- NDK47_03410: tRNA-Thr [K14234]
- NDK47_08120: tRNA-Thr [K14234]
- NDK47_08145: tRNA-Thr [K14234]
- NDK47_14540: tRNA-Thr [K14234]
- NDK47_00390: tRNA-Trp [K14235]
- NDK47_16910: tRNA-Trp [K14235]
- NDK47_21635: tRNA-Trp [K14235]
- NDK47_00340: tRNA-Tyr [K14236]
- NDK47_01765: tRNA-Tyr [K14236]
- NDK47_08150: tRNA-Tyr [K14236]
- NDK47_00315: tRNA-Val [K14237]
- NDK47_01760: tRNA-Val [K14237]
- NDK47_03390: tRNA-Val [K14237]
- NDK47_08130: tRNA-Val [K14237]
- NDK47_08695: tRNA-Val [K14237]
- NDK47_21655: tRNA-Val [K14237]

This pathway is Aminoacyl-tRNA biosynthesis - Brevibacillus ruminantium.
KEGG pathway brum00970
Class: Genetic Information Processing > Translation
